Organism: Cellulosimicrobium funkei. Proteins placed by automatic annotation (unreviewed entries).

Sub-pathway: dinitrogen from nitrate
Step 4 of 4: nitrous-oxide reductase (EC 1.7.2.4). Genes: SAMN05518682_2737 (A0A1N6TH49)
  N2 + 2 Fe(III)-[cytochrome c] + H2O = nitrous oxide + 2 Fe(II)-[cytochrome c] + 2 H(+) [RHEA:43108]

Pathway: nitrate reduction (denitrification) (nitrogen metabolism) in Cellulosimicrobium funkei.
